MapMan bin: Protein biosynthesis > ribosome biogenesis > small ribosomal subunit (SSU) > SSU proteome > component RPS2
Species: Olea europaea
Database: MapMan bin assignment (PLAZA 5.0)
Identifier: 17.1.3.1.2
Parent bin: Protein biosynthesis > ribosome biogenesis > small ribosomal subunit (SSU) > SSU proteome

Genes assigned to this bin (4):
Oeu020263.1, Oeu034902.1, Oeu044215.1, Oeu060729.1
